Purine nucleoside salvage in Anaerotruncus colihominis

Class: Purine metabolism. Proteins placed by automatic annotation (unreviewed entries).

Member: purine-nucleoside phosphorylase (EC 2.4.2.1). Genes: B5F11_09170 (A0A174Q216)
  a purine 2'-deoxy-D-ribonucleoside + phosphate = a purine nucleobase + 2-deoxy-alpha-D-ribose 1-phosphate [RHEA:36431]
